Organism: Mus musculus (translated from human by orthology)

Regulation collected from pathway and interaction resources:
Binding partners, no direction known: Eapp [HINT, HPRD, IntAct; PMID 33961781, 16189514]

Target: Aar2
Identifier: Q9D2V5
Protein name: Protein AAR2 homolog